(R)-pantothenate biosynthesis in Rosistilla ulvae

Class: Cofactor biosynthesis. Proteins placed by automatic annotation (unreviewed entries).

Sub-pathway: (R)-pantoate from 3-methyl-2-oxobutanoate
Step 1 of 2: 3-methyl-2-oxobutanoate hydroxymethyltransferase (EC 2.1.2.11). Genes: panB (EC9_21140, A0A517LZ76)
  (6R)-5,10-methylene-5,6,7,8-tetrahydrofolate + 3-methyl-2-oxobutanoate + H2O = 2-dehydropantoate + (6S)-5,6,7,8-tetrahydrofolate [RHEA:11824]
Step 2 of 2: 2-dehydropantoate 2-reductase (EC 1.1.1.169). Genes: EC9_29260 (A0A517M1H6)
  (R)-pantoate + NADP(+) = 2-dehydropantoate + NADPH + H(+) [RHEA:16233]

Sub-pathway: beta-alanine from L-aspartate
Step 1 of 1: aspartate 1-decarboxylase (EC 4.1.1.11). Genes: panD (EC9_06290, A0A517LV19)
  L-aspartate + H(+) = beta-alanine + CO2 [RHEA:19497]

Sub-pathway: (R)-pantothenate from (R)-pantoate and beta-alanine
Step 1 of 1: pantoate--beta-alanine ligase (AMP-forming) (EC 6.3.2.1). Genes: panC (EC9_46200, A0A517M6A2)
  (R)-pantoate + beta-alanine + ATP = (R)-pantothenate + AMP + diphosphate + H(+) [RHEA:10912]
